Organism: Tessaracoccus antarcticus. Proteins placed by automatic annotation (unreviewed entries).

Member: aconitate hydratase (EC 4.2.1.3). Genes: EAX62_10885 (A0A3M0G5L3), EAX62_10325 (A0A3M0GES2)
  citrate = D-threo-isocitrate [RHEA:10336]
Member: 3-isopropylmalate dehydratase (EC 4.2.1.33). Genes: leuC (EAX62_12675, A0A3M0G1U5)
  (2R,3S)-3-isopropylmalate = (2S)-2-isopropylmalate [RHEA:32287]

Pathway: propanoate degradation (organic acid metabolism) in Tessaracoccus antarcticus.
